MapMan bin: Cell wall organisation > pectin > xylogalacturonan
Species: Ceratophyllum demersum
Database: MapMan bin assignment (PLAZA 5.0)
Identifier: 21.3.4
Parent bin: Cell wall organisation > pectin
Child terms with annotated genes: Cell wall organisation > pectin > xylogalacturonan > biosynthesis (4)

Cell wall organisation > pectin > xylogalacturonan > biosynthesis (4):
CDE03G0173, CDE02G2598, CDE06G0187, CDE02G1887
